Pyridoxine 5'-phosphate biosynthesis in Candidatus Accumulibacter aalborgensis

Class: Cofactor biosynthesis. Proteins placed by automatic annotation (unreviewed entries).

Sub-pathway: pyridoxine 5'-phosphate from D-erythrose 4-phosphate
Step 4 of 5: 4-hydroxythreonine-4-phosphate dehydrogenase (EC 1.1.1.262). Genes: pdxA (ACCAA_200130, A0A1A8XL38)
  4-(phosphooxy)-L-threonine + NAD(+) = 3-amino-2-oxopropyl phosphate + CO2 + NADH [RHEA:32275]
Step 5 of 5: pyridoxine 5'-phosphate synthase (EC 2.6.99.2). Genes: pdxJ (ACCAA_130218, A0A1A8XI00)
  3-amino-2-oxopropyl phosphate + 1-deoxy-D-xylulose 5-phosphate = pyridoxine 5'-phosphate + phosphate + 2 H2O + H(+) [RHEA:15265]
